Cysteine Metabolism in Bacillus ginsengihumi J57
Subsystem of EMBL GEMs Bacillus ginsengihumi J57, a genome-scale metabolic model of Bacillus ginsengihumi J57. It holds 14 reactions and 20 genes.
The model file names no subsystems; reactions are grouped by the subsystem or pathway that their identifiers have in BiGG, VMH, KEGG or MetaCyc, so a group may be only a fragment of its pathway.

reaction | equation | compartment | EC | gene rule | PMID
Alanyl aminopeptidase (cys-gly) | Cys-Gly + H2O -> L-Cysteine + Glycine | cytosol | 3.4.13.18 | G4D61_RS07270 or G4D61_RS09055 or WP_025727060.1 | -
Cysteine synthase  Thiosulfate | O-Acetyl-L-serine + Reduced thioredoxin + Thiosulfate <-> Acetate + L-Cysteine + H+ + Sulfite + Oxidized thioredoxin | cytosol | 2.5.1.47, 2.5.1.49, 4.2.99.8 | WP_025730292.1 | -
Cysteine Desulfhydrase | L-Cysteine + H2O -> Hydrogen sulfide + Ammonium + Pyruvate | cytosol | 4.4.1.8 | WP_025727321.1 | -
Cysteine synthase | O-Acetyl-L-serine + Hydrogen sulfide -> Acetate + L-Cysteine + H+ | cytosol | 2.5.1.65 | WP_025726927.1 or G4D61_RS04300 or WP_025730258.1 | -
Cysteine desulfurase | L-Cysteine -> L-Alanine + Sulfur | cytosol | - | G4D61_RS07270 | -
Cysteine transaminase | 2-Oxoglutarate + L-Cysteine <-> L-Glutamate + Mercaptopyruvate | cytosol | 2.6.1.3 | WP_025730982.1 | -
Cysteine synthase | O-Acetyl-L-serine + Hydrogen sulfide -> Acetate + L-Cysteine | cytosol | 2.5.1.47, 2.5.1.65 | WP_025730292.1 | -
Sulfite reductase  NADPH2 | 5 H+ + 3 NADPH + Sulfite -> 3 H2O + Hydrogen sulfide + 3 NADP+ | cytosol | 1.8.1.2 | WP_035348178.1 | -
Sulfate adenyltransferase | ATP + GTP + H2O + Sulfate -> Adenosine 5'-phosphosulfate + GDP + Phosphate + Diphosphate | cytosol | 2.7.7.4 | tuf | -
Adenylyl-sulfate kinase | Adenosine 5'-phosphosulfate + ATP -> ADP + H+ + 3'-Phosphoadenylyl sulfate | cytosol | 2.7.1.25 | G4D61_RS06600 or cysC | -
Phosphoadenylyl-sulfate reductase (thioredoxin) | 3'-Phosphoadenylyl sulfate + Reduced thioredoxin -> 2 H+ + Adenosine 3',5'-bisphosphate + Sulfite + Oxidized thioredoxin | cytosol | 1.8.4.8 | trxA or WP_025728958.1 | -
3',5'-bisphosphate nucleotidase | H2O + Adenosine 3',5'-bisphosphate -> AMP + Phosphate | cytosol | 3.1.3.7 | - | -
Serine O-acetyltransferase | Acetyl-CoA + L-Serine <-> O-Acetyl-L-serine + CoA | cytosol | 2.3.1.30 | G4D61_RS02545 or WP_035348123.1 or cysE | -
O-acetyl-L-serine sulfhydrylase | O-Acetyl-L-serine + Thiosulfate -> Acetate + S-Sulfo-L-cysteine | cytosol | 2.5.1.47 | WP_025727319.1 or WP_025727902.1 or WP_025730292.1 | -

Genes: G4D61_RS06600, cysC, WP_025730292.1, G4D61_RS07270, G4D61_RS09055, WP_025727060.1, WP_025727321.1, WP_025726927.1, G4D61_RS04300, WP_025730258.1, WP_025730982.1, trxA, WP_025728958.1, tuf, G4D61_RS02545, WP_035348123.1, cysE, WP_025727319.1, WP_025727902.1, WP_035348178.1